Lipopolysaccharide biosynthesis in Litoreibacter meonggei

Class: Bacterial outer membrane biogenesis. Proteins placed by automatic annotation (unreviewed entries).

Member: 3-deoxy-8-phosphooctulonate synthase (EC 2.5.1.55). Genes: kdsA (BCF46_2831, A0A497VW42)
  D-arabinose 5-phosphate + phosphoenolpyruvate + H2O = 3-deoxy-alpha-D-manno-2-octulosonate-8-phosphate + phosphate [RHEA:14053]
